Protein homeostasis > proteolysis > metallopeptidase activities > carboxypeptidase activities > M28-class carboxypeptidase
Arabidopsis thaliana, MapMan bin assignment (MapMan store resource 532)

Identifier: 19.4.5.7.3
Parent bin: Protein homeostasis > proteolysis > metallopeptidase activities > carboxypeptidase activities

Genes assigned to this bin (5):
AMP1, AT5G20660, AT4G07670, AT1G67420, AT5G19740
